Lipoprotein biosynthesis (signal peptide cleavage) in Bacillus methanolicus PB1

Class: Protein modification. Proteins placed by automatic annotation (unreviewed entries).

Other members. Genes: lspA (PB1_01455, I3E4Z9)
